Organism: Mus musculus (translated from human by orthology)
Evidence: text mining, prediction, high-throughput screens or automatic expansion of pathway diagrams; not curated as such by hand

Text-mined or predicted regulation:
Neurod1 (Neurogenic differentiation factor 1) represses transcription of [this gene product] [GEREDB; PMID 15456728]
Transcription factors without a cited paper, each regulates transcription of [this gene product]: Cbx2, Pcgf2, Smad4 [ReMap, DoRothEA confidence D]; Cebpa [HOCOMOCO, PAZAR, DoRothEA confidence C]; Ctcf, E2f1, E2f4, Egr1, Fos, Foxp1, Mitf, Spi1, Stat1, Tfap2c, Tp53 [PAZAR, DoRothEA confidence D]; Hnf4a [JASPAR, PAZAR, DoRothEA confidence C]; Nfe2l1 [HOCOMOCO, ReMap, DoRothEA confidence C]

Target: Gnal
Identifier: Q8CGK7
Protein name: Guanine nucleotide-binding protein G(olf) subunit alpha